DUMP biosynthesis in Cladophialophora bantiana CBS 173.52

Class: Pyrimidine metabolism. Proteins placed by automatic annotation (unreviewed entries).

Sub-pathway: dUMP from dCTP (dUTP route)
Step 2 of 2: dUTP diphosphatase (EC 3.6.1.23). Genes: Z519_05746 (A0A0D2ETA2)
  dUTP + H2O = dUMP + diphosphate + H(+) [RHEA:10248]
